Pathway: Basal transcription factors - Halalkaliarchaeum desulfuricum
KEGG pathway hdf03022
Organism: Halalkaliarchaeum desulfuricum (Prokaryotes > Archaea > Methanobacteriota > Halalkaliarchaeum)
Genes are placed on KEGG's reference pathway by orthology. The organism may not use every step.
Class: Genetic Information Processing > Transcription

## Genes
- tbp (AArcSl_0890): transcription initiation factor TFIID TATA-box-binding protein [K03120]
- tbp2 (AArcSl_1300): transcription initiation factor TFIID TATA-box-binding protein [K03120]
- tbp3 (AArcSl_2335): transcription initiation factor TFIID TATA-box-binding protein [K03120]
- tbp4 (AArcSl_2456): transcription initiation factor TFIID TATA-box-binding protein [K03120]
- AArcSl_0020: transcription initiation factor TFIIB [K03124]
- AArcSl_2853: DNA repair helicase [K10843; EC 5.6.2.4]
